Organism: Embleya hyalina. Proteins placed by automatic annotation (unreviewed entries).

Sub-pathway: cob(II)yrinate a,c-diamide from precorrin-2 (aerobic route)
Step 9 of 10: hydrogenobyrinic acid a,c-diamide synthase (glutamine-hydrolyzing) (EC 6.3.5.9). Genes: cobB (EHYA_01518, A0A401YGW7)
  hydrogenobyrinate + 2 L-glutamine + 2 ATP + 2 H2O = hydrogenobyrinate a,c-diamide + 2 L-glutamate + 2 ADP + 2 phosphate + 2 H(+) [RHEA:12544]

Sub-pathway: cob(II)yrinate a,c-diamide from sirohydrochlorin (anaerobic route)
Step 6 of 10: cobalt-precorrin-5B (C(1))-methyltransferase (EC 2.1.1.195). Genes: cbiD (EHYA_07115, A0A401YY22)
  Co-precorrin-5B + S-adenosyl-L-methionine = Co-precorrin-6A + S-adenosyl-L-homocysteine [RHEA:26285]

Sub-pathway: adenosylcobalamin from cob(II)yrinate a,c-diamide
Step 2 of 7: corrinoid adenosyltransferase (EC 2.5.1.17). Genes: EHYA_00200 (A0A401YDB8), EHYA_02823 (A0A401YKL3)
  2 cob(II)yrinate a,c diamide + reduced [electron-transfer flavoprotein] + 2 ATP = 2 adenosylcob(III)yrinate a,c-diamide + 2 triphosphate + oxidized [electron-transfer flavoprotein] + 3 H(+) [RHEA:11528]
  2 cob(II)alamin + reduced [electron-transfer flavoprotein] + 2 ATP = 2 adenosylcob(III)alamin + 2 triphosphate + oxidized [electron-transfer flavoprotein] + 3 H(+) [RHEA:28671]
Step 5 of 7: adenosylcobinamide-phosphate guanylyltransferase (EC 2.7.7.62); adenosylcobinamide kinase (EC 2.7.1.156). Genes: EHYA_03990 (A0A401YP34)
  adenosylcob(III)inamide phosphate + GTP + H(+) = adenosylcob(III)inamide-GDP + diphosphate [RHEA:22712]
  adenosylcob(III)inamide + ATP = adenosylcob(III)inamide phosphate + ADP + H(+) [RHEA:15769]
  adenosylcob(III)inamide + GTP = adenosylcob(III)inamide phosphate + GDP + H(+) [RHEA:15765]
Step 7 of 7: adenosylcobinamide-GDP ribazoletransferase (EC 2.7.8.26). Genes: cobS (EHYA_03992, A0A401YP57)
  alpha-ribazole + adenosylcob(III)inamide-GDP = adenosylcob(III)alamin + GMP + H(+) [RHEA:16049]
  alpha-ribazole 5'-phosphate + adenosylcob(III)inamide-GDP = adenosylcob(III)alamin 5'-phosphate + GMP + H(+) [RHEA:23560]

Not placed at a step:
Other members. Genes: EHYA_01519 (A0A401YH15), cobK (EHYA_07114, A0A401YXN8), cobM (EHYA_07116, A0A401YXP5), cobH (EHYA_07112, A0A401YXQ0), cobL (EHYA_07117, A0A401YXQ3), cobI (EHYA_07113, A0A401YXT1), cobQ (EHYA_07331, A0A401YYB2), cobD (EHYA_07330, A0A401YYD9), cbiM (EHYA_08674, A0A401Z230), cbiN (EHYA_08673, A0A401Z2A0)

Pathway: adenosylcobalamin biosynthesis (cofactor biosynthesis) in Embleya hyalina.
